S-adenosyl-L-methionine biosynthesis in Gelidibacter salicanalis

Class: Amino-acid biosynthesis. Proteins placed by automatic annotation (unreviewed entries).

Sub-pathway: S-adenosyl-L-methionine from L-methionine
Step 1 of 1: methionine adenosyltransferase (EC 2.5.1.6). Genes: metK (ES711_12775, A0A5C7AEH6)
  L-methionine + ATP + H2O = S-adenosyl-L-methionine + phosphate + diphosphate [RHEA:21080]
